# Predicted complex DDX3Y-NPM1-NPM2-SENP5
Organism: Homo sapiens
Complex Portal accession: CPX-16099

Components:
1. DDX3Y (ATP-dependent RNA helicase DDX3Y, UniProt O15523)
2. NPM1 (Nucleophosmin, UniProt P06748)
3. NPM2 (Nucleoplasmin-2, UniProt Q86SE8)
4. SENP5 (Sentrin-specific protease 5, UniProt Q96HI0)

hu.MAP: huMAP3_10909.1
Evidence: machine learning method evidence used in automatic assertion (ECO:0008004)